Ribosome 50S subunit in Acetobacter pasteurianus IFO 3283-01

Genome GCF_000010825.1 (Alphaproteobacteria); 33 of 33 orthologous groups present.

- RplA, Ribosomal protein L1 (COG0081): APA01_RS04665 (WP_003622682.1, 230 aa)
- RplB, Ribosomal protein L2 (COG0090): APA01_RS04725 (WP_003628218.1, 276 aa)
- RplC, Ribosomal protein L3 (COG0087): APA01_RS04710 (WP_003622704.1, 227 aa)
- RplD, Ribosomal protein L4 (COG0088): APA01_RS04715 (WP_003622706.1, 204 aa)
- RplE, Ribosomal protein L5 (COG0094): APA01_RS04770 (WP_003622727.1, 189 aa)
- RplF, Ribosomal protein L6P/L9E (COG0097): APA01_RS04785 (WP_012812771.1, 177 aa)
- RplI, Ribosomal protein L9 (COG0359): APA01_RS05030 (WP_003622838.1, 201 aa)
- RplJ, Ribosomal protein L10 (COG0244): APA01_RS04670 (WP_003622686.1, 172 aa)
- RplK, Ribosomal protein L11 (COG0080): APA01_RS04660 (WP_003622680.1, 144 aa)
- RplL, Ribosomal protein L7/L12 (COG0222): APA01_RS04675 (WP_003622688.1, 124 aa)
- RplM, Ribosomal protein L13 (COG0102): APA01_RS12580 (WP_006115057.1, 158 aa)
- RplN, Ribosomal protein L14 (COG0093): APA01_RS04760 (WP_012812770.1, 122 aa)
- RplO, Ribosomal protein L15 (COG0200): APA01_RS04805 (WP_003622740.1, 162 aa)
- RplP, Ribosomal protein L16/L10AE (COG0197): APA01_RS04745 (WP_003622718.1, 138 aa)
- RplQ, Ribosomal protein L17 (COG0203): APA01_RS04835 (WP_012812772.1, 141 aa)
- RplR, Ribosomal protein L18 (COG0256): APA01_RS04790 (WP_003622734.1, 120 aa)
- RplS, Ribosomal protein L19 (COG0335): APA01_RS08685 (WP_003623953.1, 127 aa)
- RplT, Ribosomal protein L20 (COG0292): APA01_RS05210 (WP_003622900.1, 119 aa)
- RplU, Ribosomal protein L21 (COG0261): APA01_RS09550 (WP_003623027.1, 104 aa)
- RplV, Ribosomal protein L22 (COG0091): APA01_RS04735 (WP_003622713.1, 136 aa)
- RplW, Ribosomal protein L23 (COG0089): APA01_RS04720 (WP_003622708.1, 111 aa)
- RplX, Ribosomal protein L24 (COG0198): APA01_RS04765 (WP_003622726.1, 106 aa)
- RplY, Ribosomal protein L25 (general stress protein Ctc) (COG1825): APA01_RS01865 (WP_003625004.1, 204 aa)
- RpmA, Ribosomal protein L27 (COG0211): APA01_RS09555 (WP_003623041.1, 89 aa)
- RpmB, Ribosomal protein L28 (COG0227): APA01_RS08460 (WP_003624085.1, 101 aa)
- RpmC, Ribosomal protein L29 (COG0255): APA01_RS04750 (WP_003622719.1, 78 aa)
- RpmD, Ribosomal protein L30/L7E (COG1841): APA01_RS04800 (WP_003622738.1, 61 aa)
- RpmE, Ribosomal protein L31 (COG0254): APA01_RS05325 (WP_003622947.1, 76 aa)
- RpmF, Ribosomal protein L32 (COG0333): APA01_RS08625 (WP_006116507.1, 67 aa)
- RpmG, Ribosomal protein L33 (COG0267): APA01_RS05535 (WP_003623017.1, 55 aa)
- RpmH, Ribosomal protein L34 (COG0230): APA01_RS03360 (WP_003622574.1, 44 aa)
- RpmI, Ribosomal protein L35 (COG0291): APA01_RS05205 (WP_003622898.1, 66 aa)
- RpmJ, Ribosomal protein L36 (COG0257): APA01_RS15875 (WP_003625637.1, 41 aa)
